A KEGG organism pathway
Organism: Naumovozyma castellii (Eukaryotes > Fungi > Ascomycetes > Saccharomycetes)
Derived from the reference map by orthology, which does not show that the pathway is active here.

[Interactions and regulation (reference wiring, genes placed by orthology)]
  NCAS0F01710 binds NCAS0A05580/NCAS0C04380/NCAS0D04680.
  NCAS0F01710 changes state to Phosphatidylserine.
  NCAS0B07630 binds NCAS0I02540 group (NCAS0I02540, NCAS0J01050, NCAS0C00880, NCAS0C02370, NCAS0C03080, NCAS0J01540).
  NCAS0B07490 inhibits NCAS0A02120/NCAS0B05560.
  NCAS0A08690/NCAS0F03190/NCAS0I02440 changes state to L-Arginine.

[Genes]
  NCAS0D02510 (NCAS_0D02510): sphinganine kinase LCB5 [K04718; EC 2.7.1.91]
  NCAS0F00230 (NCAS_0F00230): sphinganine kinase LCB4 [K04718; EC 2.7.1.91]
  NCAS0A02120 (NCAS_0A02120): mitogen-activated serine/threonine-protein kinase KSS1 [K04371; EC 2.7.11.24]
  NCAS0B05560 (NCAS_0B05560): mitogen-activated serine/threonine-protein kinase FUS3 [K04371; EC 2.7.11.24]
  NCAS0C03380 (NCAS_0C03380): mitogen-activated protein kinase HOG1 [K04441; EC 2.7.11.24]
  NCAS0B07490 (NCAS_0B07490): tyrosine/serine/threonine protein phosphatase PPS1 [K04459; EC 3.1.3.16, 3.1.3.48]
  NCAS0F01710 (NCAS_0F01710): aminophospholipid-translocating P4-type ATPase DRS2 [K14802; EC 7.6.2.1]
  NCAS0A05580 (NCAS_0A05580): uncharacterized protein [K26935]
  NCAS0C04380 (NCAS_0C04380): uncharacterized protein [K26935]
  NCAS0D04680 (NCAS_0D04680): aminophospholipid translocase regulatory protein CDC50 [K26935]
  NCAS0B07630 (NCAS_0B07630): Rab family GTPase YPT52 [K07888]
  NCAS0I02540 (NCAS_0I02540): CORVET complex subunit VPS3 [K20177]
  NCAS0J01050 (NCAS_0J01050): CORVET complex membrane-binding subunit VPS8 [K20178]
  NCAS0C00880 (NCAS_0C00880): tethering complex subunit PEP5 [K20179]
  NCAS0C02370 (NCAS_0C02370): tethering complex subunit VPS16 [K20180]
  NCAS0C03080 (NCAS_0C03080): tethering complex subunit PEP3 [K20181]
  NCAS0J01540 (NCAS_0J01540): tethering complex ATP-binding subunit VPS33 [K20182]
  NCAS0A02610 (NCAS_0A02610): uncharacterized protein [K20183]
  NCAS0B04140 (NCAS_0B04140): uncharacterized protein [K20184]
  NCAS0A08690 (NCAS_0A08690): cationic amino acid transporter [K23678]
  NCAS0F03190 (NCAS_0F03190): uncharacterized protein [K23678]
  NCAS0I02440 (NCAS_0I02440): cationic amino acid transporter [K23678]
  NCAS0C01810 (NCAS_0C01810): arginase [K01476; EC 3.5.3.1]
  NCAS0A02640 (NCAS_0A02640): ornithine decarboxylase SPE1 [K01581; EC 4.1.1.17]
  NCAS0G04020 (NCAS_0G04020): ubiquinol--cytochrome-c reductase catalytic subunit RIP1 [K00411; EC 7.1.1.8]
  NCAS0A04210 (NCAS_0A04210): sterol esterase [K01052; EC 3.1.1.13]

This pathway is Efferocytosis - Naumovozyma castellii.
KEGG pathway ncs04148
Class: Cellular Processes > Transport and catabolism
